Ubiquinone and other terpenoid-quinone biosynthesis - Tetrahymena thermophila
KEGG pathway tet00130
Organism: Tetrahymena thermophila (Eukaryotes > Protists > Alveolates > Ciliates)
Genes are placed on KEGG's reference pathway by orthology. The organism may not use every step.
Class: Metabolism > Metabolism of cofactors and vitamins

[Reactions]
- 4-Hydroxybenzoate + all-trans-Polyprenyl diphosphate => 4-Hydroxy-3-polyprenylbenzoate. all-trans-Polyprenyl diphosphate + 4-Hydroxybenzoate <=> 4-Hydroxy-3-polyprenylbenzoate + Diphosphate (R05000, EC 2.5.1.39). Catalysed by 4-hydroxybenzoate polyprenyltransferase: TTHERM_000653668.
- 3,4-Dihydroxy-5-polyprenylbenzoate => 3-Methoxy-4-hydroxy-5-polyprenylbenzoate. 3,4-Dihydroxy-5-polyprenylbenzoate + S-Adenosyl-L-methionine <=> 3-Methoxy-4-hydroxy-5-polyprenylbenzoate + S-Adenosyl-L-homocysteine (R08771, EC 2.1.1.114). Catalysed by polyprenyldihydroxybenzoate methyltransferase / 3-demethylubiquinol 3-O-methyltransferase: TTHERM_00803610.
- 3-Methoxy-4-hydroxy-5-polyprenylbenzoate => 2-Polyprenyl-6-methoxyphenol. 3-Methoxy-4-hydroxy-5-polyprenylbenzoate <=> 2-Polyprenyl-6-methoxyphenol + CO2 (R08772, EC 4.1.1.130). Catalysed by 4-hydroxy-3-methoxy-5-polyprenylbenzoate decarboxylase: TTHERM_00275760.
- 2-Polyprenyl-3-methyl-5-hydroxy-6-methoxy-1,4-benzoquinone <=> Ubiquinone. 2-Polyprenyl-3-methyl-5-hydroxy-6-methoxy-1,4-benzoquinone + S-Adenosyl-L-methionine <=> Ubiquinone + S-Adenosyl-L-homocysteine (R08781, EC 2.1.1.64). Catalysed by polyprenyldihydroxybenzoate methyltransferase / 3-demethylubiquinol 3-O-methyltransferase: TTHERM_00803610.
- L-Tyrosine => 3-(4-Hydroxyphenyl)pyruvate. L-Tyrosine + 2-Oxoglutarate <=> 3-(4-Hydroxyphenyl)pyruvate + L-Glutamate (R00734, EC 2.6.1.5). Catalysed by tyrosine aminotransferase: TTHERM_00046180, TTHERM_00554320, TTHERM_00683360.
- 3-(4-Hydroxyphenyl)pyruvate => Homogentisate. 3-(4-Hydroxyphenyl)pyruvate + Oxygen <=> Homogentisate + CO2 (R02521, EC 1.13.11.27). Catalysed by 4-hydroxyphenylpyruvate dioxygenase: TTHERM_00678260.
- 2-Hexaprenyl-3-methyl-5-hydroxy-6-methoxy-1,4-benzoquinone => Ubiquinone. 2-Hexaprenyl-3-methyl-5-hydroxy-6-methoxy-1,4-benzoquinone + S-Adenosyl-L-methionine <=> Ubiquinone-6 + S-Adenosyl-L-homocysteine (R02175, EC 2.1.1.64). Catalysed by polyprenyldihydroxybenzoate methyltransferase / 3-demethylubiquinol 3-O-methyltransferase: TTHERM_00803610.
- S-Adenosyl-L-methionine + 3-Demethylubiquinone-9 <=> S-Adenosyl-L-homocysteine + Ubiquinone-9 (R07235, EC 2.1.1.64). Catalysed by polyprenyldihydroxybenzoate methyltransferase / 3-demethylubiquinol 3-O-methyltransferase: TTHERM_00803610.
